EMBL GEMs Paraburkholderia sprentiae WSM5005: Murein Biosynthesis
Organism: Paraburkholderia sprentiae WSM5005
12 reactions and 10 genes.
The model file names no subsystems; reactions are grouped by the subsystem or pathway that their identifiers have in BiGG, VMH, KEGG or MetaCyc, so a group may be only a fragment of its pathway.

reaction | equation | compartment | EC | gene rule | PMID
N-Acetylneuraminate pyruvate-lyase | N-Acetyl-D-mannosamine + H2O + Phosphoenolpyruvate -> N-Acetylneuraminate + Phosphate | cytosol | 2.5.1.56 | WP_027199232.1 | -
Murein D,D-carboxypeptidase (murein5p3p) (periplasm) | H2O + Two linked disacharide pentapeptide and tripeptide murein units (uncrosslinked, middle of chain) -> D-Alanine + Two linked disacharide tetrapeptide and tripeptide murein units (uncrosslinked, middle of chain) | periplasm | 3.4.16.4 | WP_027198736.1 or WP_027199556.1 | -
Murein polymerizing transglycosylase | 2 Undecaprenyl-diphospho-N-acetylmuramoyl-(N-acetylglucosamine)-L-ala-D-glu-meso-2,6-diaminopimeloyl-D-ala-D-ala [cytosol] -> 2 H+ [cytosol] + 2 Undecaprenyl diphosphate [cytosol] + Two linked disacharide pentapeptide murein units (uncrosslinked, middle of chain) [periplasm] | several | - | WP_027194160.1 or WP_027197935.1 or WP_027199058.1 or (WP_027197935.1 and WP_027198670.1) | -
Murein crosslinking transpeptidase 1A:(A2pm->D-ala) (periplasm) | Two linked disacharide pentapeptide murein units (uncrosslinked, middle of chain) -> D-Alanine + Two disacharide linked murein units, pentapeptide crosslinked tetrapeptide (A2pm->D-ala) (middle of chain) | periplasm | - | WP_027197935.1 or WP_027198926.1 or WP_027199058.1 or WP_027199385.1 | -
Murein D,D-carboxypeptidase (murein5px4p) (periplasm) | H2O + Two disacharide linked murein units, pentapeptide crosslinked tetrapeptide (A2pm->D-ala) (middle of chain) -> D-Alanine + Two disacharide linked murein units, tetrapeptide corsslinked tetrapeptide (A2pm->D-ala) (middle of chain) | periplasm | 3.4.16.4 | WP_027198736.1 or WP_027199556.1 | -
Murein crosslinking transpeptidase 1B:(A2pm->A2pm) (periplasm) | Two linked disacharide pentapeptide murein units (uncrosslinked, middle of chain) -> D-Alanyl-D-alanine + Two disacharide linked murein units, pentapeptide corsslinked tripeptide (A2pm->A2pm) (middle of chain) | periplasm | - | WP_027197935.1 or WP_027199058.1 | -
Murein L,D-carboxypeptidase (murein5px3p) (periplasm) | H2O + Two disacharide linked murein units, pentapeptide corsslinked tripeptide (A2pm->A2pm) (middle of chain) -> D-Alanyl-D-alanine + Two disacharide linked murein units, tripeptide crosslinked tripeptide (A2pm->A2pm) (middle of chain) | periplasm | 3.4.17.13 | - | -
Murein D,D-carboxypeptidase (murein5p5p) (periplasm) | H2O + Two linked disacharide pentapeptide murein units (uncrosslinked, middle of chain) -> D-Alanine + Two linked disacharide pentapeptide and tetrapeptide murein units (uncrosslinked, middle of chain) | periplasm | 3.4.16.4 | WP_027198736.1 or WP_027199556.1 | -
Murein D,D-carboxypeptidase (murein5p4p) (periplasm) | H2O + Two linked disacharide pentapeptide and tetrapeptide murein units (uncrosslinked, middle of chain) -> D-Alanine + Two linked disacharide tetrapeptide murein units (uncrosslinked, middle of chain) | periplasm | 3.4.16.4 | WP_027198736.1 or WP_027199556.1 | -
Murein polymerizing transglycosylase 2 (three linked units) | Undecaprenyl-diphospho-N-acetylmuramoyl-(N-acetylglucosamine)-L-ala-D-glu-meso-2,6-diaminopimeloyl-D-ala-D-ala [cytosol] + Two linked disacharide pentapeptide murein units (uncrosslinked, middle of chain) [periplasm] -> H+ [cytosol] + Undecaprenyl diphosphate [cytosol] + Three linked disacharide pentapeptide murein units (uncrosslinked, middle of chain) [periplasm] | several | - | WP_027197935.1 or WP_027198873.1 or WP_027199058.1 or (WP_027197935.1 and WP_027198670.1) | -
Murein crosslinking transpeptidase 1A:(A2pm->D-ala) (periplasm) | Three linked disacharide pentapeptide murein units (uncrosslinked, middle of chain) -> 2 D-Alanine + Three disacharide linked murein units (pentapeptide crosslinked tetrapeptide (A2pm->D-ala) tetrapeptide corsslinked tetrapeptide (A2pm->D-ala)) (middle of chain) | periplasm | - | WP_027197935.1 or WP_027198926.1 or WP_027199058.1 or WP_027199385.1 | -
Murein D,D-carboxypeptidase (murein5px4px4p) (periplasm) | H2O + Three disacharide linked murein units (pentapeptide crosslinked tetrapeptide (A2pm->D-ala) tetrapeptide corsslinked tetrapeptide (A2pm->D-ala)) (middle of chain) -> D-Alanine + Three disacharide linked murein units (tetrapeptide crosslinked tetrapeptide (A2pm->D-ala) & tetrapeptide corsslinked tetrapeptide (A2pm->D-ala)) (middle of chain) | periplasm | 3.4.16.4 | WP_027198736.1 or WP_027199556.1 | -